One subsystem of KBase model GCF_001185205.1, a genome-scale metabolic model of Devosia sp. H5989: 10 reactions and 14 genes.
The model file names no subsystems; reactions are grouped by the subsystem or pathway that their identifiers have in BiGG, VMH, KEGG or MetaCyc, so a group may be only a fragment of its pathway.

1. (S)-Lactaldehyde:NADP+ oxidoreductase, EC 1.1.1.283, 1.2.1.49
   NADP + L-Lactaldehyde <-> NADPH + H+ + 2-Oxopropanal  (cytosol)
   Genes: XM25_RS16620
   KEGG R02260

2. (R)-S-Lactoylglutathione methylglyoxal-lyase (isomerizing), EC 4.4.1.5
   (R)-S-Lactoylglutathione <-> GSH + 2-Oxopropanal  (cytosol)
   Genes: XM25_RS05880
   KEGG R02530

3. (S)-lactaldehyde:NAD+ oxidoreductase, EC 1.2.1.-, 1.2.1.21, 1.2.1.22
   H2O + NAD + L-Lactaldehyde <-> NADH + 2 H+ + L-Lactate  (cytosol)
   Genes: XM25_RS11775 or XM25_RS20165
   KEGG R01446

4. (S)-Lactate:ferricytochrome-c 2-oxidoreductase, EC 1.1.2.3
   2 Cytochrome c3+ + L-Lactate <-> Pyruvate + 2 H+ + 2 Cytochrome c2+  (cytosol)
   Genes: XM25_RS14875 and XM25_RS13545
   KEGG R00196

5. ATP:pyruvate,water phosphotransferase, EC 2.7.9.2
   H2O + ATP + Pyruvate -> Phosphate + AMP + Phosphoenolpyruvate + 3 H+  (cytosol)
   Genes: XM25_RS08555
   KEGG R00199

6. ATP:pyruvate,phosphate phosphotransferase, EC 2.7.9.1
   ATP + Phosphate + Pyruvate <-> PPi + AMP + Phosphoenolpyruvate + 2 H+  (cytosol)
   Genes: XM25_RS01660
   KEGG R00206

7. Acetyl phosphate phosphohydrolase, EC 3.6.1.7
   H2O + Acetylphosphate -> Phosphate + Acetate + H+  (cytosol)
   Genes: XM25_RS14815
   KEGG R00317

8. (R)-S-Lactoylglutathione hydrolase, EC 3.1.2.6
   H2O + (R)-S-Lactoylglutathione -> GSH + H+ + D-Lactate  (cytosol)
   Genes: XM25_RS13915 and XM25_RS16780
   KEGG R01736

9. acetyl-CoA:glyoxylate C-acetyltransferase (thioester-hydrolysing, carboxymethyl-forming), EC 2.3.3.9, 4.1.3.2
   H2O + Acetyl-CoA + Glyoxalate -> CoA + H+ + L-Malate  (cytosol)
   Genes: XM25_RS04075 and XM25_RS12565
   KEGG R00472

10. (S)-Malate:NADP+ oxidoreductase(oxaloacetate-decarboxylating), EC 1.1.1.40
   NADP + L-Malate -> NADPH + CO2 + Pyruvate  (cytosol)
   Genes: XM25_RS09030
   KEGG R00216

Subsystem: Pyruvate metabolism